A KEGG organism pathway
Organism: Candidatus Hamiltonella defensa (Acyrthosiphon pisum) (Prokaryotes > Bacteria > Enterobacteria > Williamhamiltonella)
Derived from the reference map by orthology, which does not show that the pathway is active here.

## Genes
tolC (HDEF_0321): outer membrane channel [K12340]
ssaG (HDEF_0137): type III secretion system apparatus protein [K03221]
HDEF_1218: putative type III secretion needle protein [K03221]
ssaC (HDEF_0147): type III outer membrane secretin precursor [K03219]
ssaJ (HDEF_0134): needle complex inner membrane lipoprotein [K03222]
ssaR (HDEF_2251): type III secretion system protein [K03226]
ssaS (HDEF_2250): type III secretion system apparatus protein [K03227]
ssaT (HDEF_2249): type III secretion system apparatus protein [K03228]
ssaU (HDEF_2248): type III secretion system apparatus protein [K03229]
invA (HDEF_1499): type III needle complex export protein [K03230]
ssaV (HDEF_0129): type III secretion system apparatus protein [K03230]
ssaN (HDEF_0128): type III secretion system ATPase [K03224; EC 7.4.2.8]
spaO (HDEF_1505): type III surface presentation of antigens protein [K03225]
ssaQ (HDEF_0125): type III secretion system protein [K03225]
gspD (HDEF_0241): putative protein exporter, transport across outer membrane (General Secretory Pathway) [K02453]
HDEF_0243: hypothetical protein [K02452]
gspG (HDEF_0349): putative protein exporter, transport across outer membrane (General Secretory Pathway) [K02456]
gspH (HDEF_0348): putative protein exporter, transport across outer membrane (General Secretory Pathway) [K02457]
gspI (HDEF_0347): putative protein exporter, transport across outer membrane (General Secretory Pathway) [K02458]
gspJ (HDEF_0346): putative protein exporter, transport across outer membrane (General Secretory Pathway) [K02459]
gspK (HDEF_0344): putative protein exporter, transport across outer membrane (General Secretory Pathway) [K02460]
gspL (HDEF_0343): putative protein exporter, transport across outer membrane (General Secretory Pathway) [K02461]
gspM (HDEF_0342): putative protein exporter, transport across outer membrane (General Secretory Pathway) [K02462]
gspE (HDEF_0239): putative protein exporter, transport across outer membrane (General Secretory Pathway) [K02454; EC 7.4.2.8]
secD (HDEF_0083): preprotein translocase, auxillary membrane component (General Secretory Pathway) [K03072]
secF (HDEF_0082): preprotein translocase, auxillary membrane component (General Secretory Pathway) [K03074]
secE (HDEF_0717): preprotein translocase, membrane component, transport across inner membrane (General Secretory Pathway) [K03073]
secG (HDEF_0337): preprotein translocase, membrane component, transport across inner membrane (General Secretory Pathway) [K03075]
secY (HDEF_1846): preprotein translocase, membrane component, transport across inner membrane (General Secretory Pathway) [K03076]
yajC (HDEF_0084): preprotein translocase, auxillary membrane component (General Secretory Pathway) [K03210]
yidC (HDEF_2009): protein involved in protein translocation and folding, substrates includes ATP synthase, SecYEG, LacY [K03217]
secA (HDEF_2096): preprotein translocase, ATPase secretion component (General Secretory Pathway) [K03070; EC 7.4.2.8]
ftsY (HDEF_2308): cell division protein: membrane binding (N-terminal); GTPase domain (C-terminal) [K03110]
secB (HDEF_0791): molecular chaperone in protein export, enhances activity of SecA (General Secretory Pathway) [K03071]
ffh (HDEF_2327): 4.5S-RNP protein, GTP-binding export factor, part of signal recognition particle with 4.5 RNA [K03106; EC 3.6.5.4]
tatA (HDEF_1735): TatABCE protein translocation system subunit [K03116]
tatC (HDEF_1737): twin-arginine translocase subunit, sec-independent protein export [K03118]
triB (HDEF_1331): TriB conjugal transfer protein [K03197]
virB5 (HDEF_0432): VirB5 conjugal transfer protein [K03200]
triD (HDEF_1333): TriD conjugal transfer protein [K03200]
virB9 (HDEF_0419): VirB9 conjugative transfer protein [K03204]
triH (HDEF_1339): TriH conjugal transfer protein [K03204]
virB6 (HDEF_0428): VirB6 conjugal transfer protein [K03201]
triE (HDEF_1335): TriE conjugal transfer protein [K03201]
triG (HDEF_1338): TriG conjugal transfer protein [K03203]
triI (HDEF_1340): TriI conjugal transfer protein [K03195]
virB10 (HDEF_0417): VirB10 conjugal transfer protein [K03195]
triJ (HDEF_1341): TriJ conjugal transfer protein [K03196; EC 7.4.2.8]
virB11 (HDEF_0416): VirB11 conjugative transfer protein [K03196; EC 7.4.2.8]
taxB (HDEF_1342): TaxB conjugal transfer protein [K03205; EC 7.4.2.8]

This pathway is Bacterial secretion system - Candidatus Hamiltonella defensa (Acyrthosiphon pisum).
KEGG pathway hde03070
Class: Environmental Information Processing > Membrane transport

Gram-negative bacteria secrete a wide range of proteins whose functions include biogenesis of organelles, such as pilli and flagella, nutrient acquisition, virulence, and efflux of drugs and other toxins. Six distinct secretion systems have been shown to mediate protein export through the inner and outer membranes of Gram-negative bacteria. These pathways are highly conserved throughout the Gram-negative bacterial species. In Gram-positive bacteria, secreted proteins are commonly translocated across the single membrane by the Sec pathway or the two-arginine (Tat) pathway.
